# Monobactam biosynthesis - Azoarcus olearius BH72
KEGG pathway azo00261
Organism: Azoarcus olearius BH72 (Prokaryotes > Bacteria > Betaproteobacteria > Azoarcus)
The steps and any description are KEGG's general ones. This genome's genes are matched to them by orthology.
Class: Metabolism > Biosynthesis of other secondary metabolites

Monobactams are beta-lactam antibiotics containing a monocyclic beta-lactam nucleus, which is structurally different from penicillin and cephalosporin core structures with another fused ring. This diagram shows biosynthesis of nocardicin A, a naturally occurring monobactam, via the pentapeptide formed by condensation of L-4-hydroxyphenylglycine (L-pHPG), L-arginine and L-serine. Other naturally occurring monobactams are also shown but the biosynthetic pathway is not yet fully characterized. Sulfazecin and other 3-aminomonobactamic acid derivatives are derived from serine or threonine, and tabtoxinine-beta-lactam is a phytotoxin. Aztreonam, a synthetic monobactam originally isolated as SQ 26,180 from Chromobacterium violaceum, is the first clinically used monobactam.

## Reactions
* L-Aspartate => 4-Phospho-L-aspartate. ATP + L-Aspartate <=> ADP + 4-Phospho-L-aspartate (R00480, EC 2.7.2.4). Catalysed by aspartate kinase: lysC (azo3115).
* Sulfate => Adenylyl sulfate. ATP + Sulfate <=> Diphosphate + Adenylyl sulfate (R00529, EC 2.7.7.4). Catalysed by sulfate adenylyltransferase subunit 1: cysN_C (azo0428); sulfate adenylyltransferase subunit 2: cysD (azo0429).
* Pyruvate + L-Aspartate 4-semialdehyde => (2S,4S)-4-Hydroxy-2,3,4,5-tetrahydrodipicolinate. L-Aspartate 4-semialdehyde + Pyruvate <=> (2S,4S)-4-Hydroxy-2,3,4,5-tetrahydrodipicolinate + H2O (R10147, EC 4.3.3.7). Catalysed by 4-hydroxy-tetrahydrodipicolinate synthase: dapA (azo1096).
* (2S,4S)-4-Hydroxy-2,3,4,5-tetrahydrodipicolinate => 2,3,4,5-Tetrahydrodipicolinate. 2,3,4,5-Tetrahydrodipicolinate + NAD+ + H2O <=> (2S,4S)-4-Hydroxy-2,3,4,5-tetrahydrodipicolinate + NADH + H+ (R04198, EC 1.17.1.8). Catalysed by 4-hydroxy-tetrahydrodipicolinate reductase: dapB (azo2576).
* (2S,4S)-4-Hydroxy-2,3,4,5-tetrahydrodipicolinate => 2,3,4,5-Tetrahydrodipicolinate. 2,3,4,5-Tetrahydrodipicolinate + NADP+ + H2O <=> (2S,4S)-4-Hydroxy-2,3,4,5-tetrahydrodipicolinate + NADPH + H+ (R04199, EC 1.17.1.8). Catalysed by 4-hydroxy-tetrahydrodipicolinate reductase: dapB.
* (S)-4-Hydroxymandelate => 4-Hydroxyphenylglyoxylate. (S)-4-Hydroxymandelate + Oxygen <=> 4-Hydroxyphenylglyoxylate + Hydrogen peroxide (R06633, EC 1.1.3.46). Catalysed by 4-hydroxymandelate oxidase: gox (azo0609).

## Other genes on the map
* asd (azo1042): Asd protein [K00133; EC 1.2.1.11]

## Compounds on the reference map, across all species
S-Adenosyl-L-methionine; Pyruvate; L-Aspartate; Sulfate; L-Arginine; L-Serine; L-Tyrosine; L-Threonine; Adenylyl sulfate; L-Aspartate 4-semialdehyde; Isonocardicin A; 3-(4-Hydroxyphenyl)pyruvate; Nocardicin E; Nocardicin A; 4-Phospho-L-aspartate; (S)-4-Hydroxymandelate; 4-Hydroxyphenylglyoxylate; 2,3,4,5-Tetrahydrodipicolinate; N-Acetyl-L-2-amino-6-oxopimelate; L-4-Hydroxyphenylglycine; SQ 26180; Nocardicin C; Isonocardicin C; Nocardicin G; (2S,4S)-4-Hydroxy-2,3,4,5-tetrahydrodipicolinate; C20911; C20912; C20913; C20914; C20915; C20916; Tabtoxin; Tabtoxinine-beta-lactam; Isotabtoxin; Tabtoxinine-delta-lactam; N1-Acetyl-tabtoxinine-beta-lactam; Sulfazecin; MM 42842; 3alpha-Hydroxy-3-aminoacylmonobactamic acid

## Related pathways
* Alanine, aspartate and glutamate metabolism; Glycine, serine and threonine metabolism; Lysine biosynthesis; Phenylalanine, tyrosine and tryptophan biosynthesis
